# Lipid metabolism > glycerolipid biosynthesis > phosphatidylserine > base-exchange pathway

Organism: Elaeis guineensis
Source: MapMan bin assignment (PLAZA 5.0)

Lipid metabolism > glycerolipid biosynthesis > phosphatidylserine > base-exchange pathway > base-exchange-type phosphatidylserine synthase (4):
p5.00_sc00001_p0684 p5.00_sc00001_p0685 p5.00_sc00008_p0172 p5.00_sc00058_p0054

Identifier: 5.2.6.1
Parent bin: Lipid metabolism > glycerolipid biosynthesis > phosphatidylserine
Child terms with annotated genes: Lipid metabolism > glycerolipid biosynthesis > phosphatidylserine > base-exchange pathway > base-exchange-type phosphatidylserine synthase (4)
